A KEGG organism pathway
Organism: Deinococcus gobiensis (Prokaryotes > Bacteria > Deinococcota > Deinococcus)
The steps and any description are KEGG's general ones. This genome's genes are matched to them by orthology.

[Genes]
- mfd (DGo_CA0976): Transcription factor CarD [K03723; EC 5.6.2.4]
- uvrA (DGo_CA0556): Excinuclease ABC, subunit A [K03701]
- uvrA2 (DGo_CA1010): Excinuclease ABC, A subunit [K03701]
- uvrB (DGo_CA0847): UvrABC system protein B [K03702]
- uvrC (DGo_CA1577): UvrABC system protein C [K03703]
- uvrD2 (DGo_CA1449): UvrD/REP helicase [K03657; EC 5.6.2.4]
- uvrD6 (DGo_PD0049): UvrD/REP helicase [K03657; EC 5.6.2.4]
- polA (DGo_CA1437): DNA polymerase I [K02335; EC 2.7.7.7]
- dnlJ (DGo_CA1174): DNA ligase [K01972; EC 6.5.1.2]

Name of this pathway: Nucleotide excision repair - Deinococcus gobiensis
KEGG pathway dgo03420
Class: Genetic Information Processing > Replication and repair
